A KEGG organism pathway
Organism: Erigeron canadensis (horseweed) (Eukaryotes > Plants > Eudicots > Daisy family)
The steps and any description are KEGG's general ones. This genome's genes are matched to them by orthology.

[Genes]
122604055: dipeptidyl aminopeptidase 4 [K01278; EC 3.4.14.5]
122585696: vacuolar-sorting protein BRO1-like [K12200]
122595470: vacuolar-sorting protein BRO1-like [K12200]
122587260: ESCRT-related protein CHMP1A [K12197]
122578194: vacuolar protein sorting-associated protein 32 homolog 2-like [K12194]
122592528: vacuolar protein sorting-associated protein 32 homolog 2 [K12194]
122606013: vacuolar protein sorting-associated protein 32 homolog 2-like [K12194]
122593245: charged multivesicular body protein 7 isoform X1 [K15053]
122581867: protein SUPPRESSOR OF K(+) TRANSPORT GROWTH DEFECT 1-like [K12196]
122585609: protein SUPPRESSOR OF K(+) TRANSPORT GROWTH DEFECT 1 [K12196]
122588431: protein SUPPRESSOR OF K(+) TRANSPORT GROWTH DEFECT 1-like [K12196]
122581106: protein ELC-like [K12183]
122593787: protein ELC-like [K12183]
122609393: protein ELC-like [K12183]

The pathway described above: Virion - Hepatitis viruses - Erigeron canadensis (horseweed)
KEGG pathway ecad03272
Class: Genetic Information Processing > Information processing in viruses
